Aromatic Compounds Degradation, B Ketoadipate pathway in Nocardioides dokdonensis FR1436
Subsystem of EMBL GEMs Nocardioides dokdonensis FR1436, a genome-scale metabolic model of Nocardioides dokdonensis FR1436. It holds 5 reactions and 1 gene.
The model file names no subsystems; reactions are grouped by the subsystem or pathway that their identifiers have in BiGG, VMH, KEGG or MetaCyc, so a group may be only a fragment of its pathway.

1. 4 hydroxybenzoate NADPHoxygen oxidoreductase  3 hydroxylating (4HBHYOX), EC 1.14.13.33
   4-Hydroxybenzoate + H+ + Nicotinamide adenine dinucleotide phosphate - reduced + O2 → H2O + Nicotinamide adenine dinucleotide phosphate + 3,4-Dihydroxybenzoate  (cytosol)

2. Protocatechuate 3 4 dioxygenase (PCADYOX), EC 1.13.11.3
   O2 + 3,4-Dihydroxybenzoate → 2 H+ + Cis,cis-Butadiene-1,2,4-tricarboxylate  (cytosol)

3. MUCCY kt (MUCCY_kt), EC 5.5.1.2
   H+ + Cis,cis-Butadiene-1,2,4-tricarboxylate → 4-Carboxymuconolactone  (cytosol)

4. 3-oxoadipate enol-lactone hydrolase (OXOAEL), EC 3.1.1.24
   H2O + 5-Oxo-4,5-dihydrofuran-2-acetate → H+ + 3-Oxoadipate  (cytosol)
   Genes: WP_068108015.1

5. 3-oxoadipate CoA-transferase (3OADPCOAT), EC 2.8.3.6
   Succinyl-CoA + 3-Oxoadipate → 3-Oxoadipyl-CoA + Succinate  (cytosol)